Pathway: Biotin metabolism - Neomoorella carbonis
KEGG pathway ncj00780
Organism: Neomoorella carbonis (Prokaryotes > Bacteria > Clostridia > Neomoorella)
Derived from the reference map by orthology, which does not show that the pathway is active here.
Only part of this genome's gene assignments is listed here.
Class: Metabolism > Metabolism of cofactors and vitamins

[Pimeloyl-ACP biosynthesis, BioC-BioH pathway, malonyl-ACP => pimeloyl-ACP (module M00572, partly present)]
Step 1: Malonyl-[acyl-carrier protein] => Malonyl-[acp] methyl ester. Reaction R09543.
Step 2: Malonyl-[acp] methyl ester => 3-Ketoglutaryl-[acp] methyl ester. Malonyl-[acp] methyl ester + Malonyl-[acyl-carrier protein] <=> 3-Ketoglutaryl-[acp] methyl ester + CO2 + Acyl-carrier protein (R10115, EC 2.3.1.179). Catalysed by 3-oxoacyl-[acyl-carrier-protein] synthase II: fabF (MCACP_09960).
Step 3: 3-Ketoglutaryl-[acp] methyl ester => 3-Hydroxyglutaryl-[acp] methyl ester. 3-Ketoglutaryl-[acp] methyl ester + NADPH + H+ <=> 3-Hydroxyglutaryl-[acp] methyl ester + NADP+ (R10116, EC 1.1.1.100). Catalysed by 3-oxoacyl-[acyl-carrier protein] reductase: fabG_1 (MCACP_06990), fabG_2 (MCACP_09940).
Step 4: 3-Hydroxyglutaryl-[acp] methyl ester => Enoylglutaryl-[acp] methyl ester. 3-Hydroxyglutaryl-[acp] methyl ester <=> Enoylglutaryl-[acp] methyl ester + H2O (R10117, EC 4.2.1.59). Catalysed by 3-hydroxyacyl-[acyl-carrier-protein] dehydratase: fabZ (MCACP_02330).
Step 5: Enoylglutaryl-[acp] methyl ester => Glutaryl-[acp] methyl ester. Reaction R10118.
Step 6: Glutaryl-[acp] methyl ester => 3-Ketopimeloyl-[acp] methyl ester. Glutaryl-[acp] methyl ester + Malonyl-[acyl-carrier protein] <=> 3-Ketopimeloyl-[acp] methyl ester + CO2 + Acyl-carrier protein (R10119, EC 2.3.1.179). Catalysed by 3-oxoacyl-[acyl-carrier-protein] synthase II: fabF.
Step 7: 3-Ketopimeloyl-[acp] methyl ester => 3-Hydroxypimeloyl-[acp] methyl ester. 3-Ketopimeloyl-[acp] methyl ester + NADPH + H+ <=> 3-Hydroxypimeloyl-[acp] methyl ester + NADP+ (R10120, EC 1.1.1.100). Catalysed by 3-oxoacyl-[acyl-carrier protein] reductase: fabG_1, fabG_2.
Step 8: 3-Hydroxypimeloyl-[acp] methyl ester => Enoylpimeloyl-[acp] methyl ester. 3-Hydroxypimeloyl-[acp] methyl ester <=> Enoylpimeloyl-[acp] methyl ester + H2O (R10121, EC 4.2.1.59). Catalysed by 3-hydroxyacyl-[acyl-carrier-protein] dehydratase: fabZ.
Step 9: Enoylpimeloyl-[acp] methyl ester => Pimeloyl-[acyl-carrier protein] methyl ester. Reaction R10122.
Step 10: Pimeloyl-[acyl-carrier protein] methyl ester => Pimeloyl-[acyl-carrier protein]. Reaction R09725.

[Biotin biosynthesis, BioW pathway, pimelate => pimeloyl-CoA => biotin (module M00577, partly present)]
Step 1: Pimelate => Pimeloyl-CoA. ATP + Pimelate + CoA <=> AMP + Diphosphate + Pimeloyl-CoA (R03209, EC 6.2.1.14). Catalysed by 6-carboxyhexanoate--CoA ligase: bioW (MCACP_13450).
Step 2: Pimeloyl-CoA => 8-Amino-7-oxononanoate. Reaction R03210.
Step 3: 8-Amino-7-oxononanoate => 7,8-Diaminononanoate. S-Adenosyl-L-methionine + 8-Amino-7-oxononanoate <=> S-Adenosyl-4-methylthio-2-oxobutanoate + 7,8-Diaminononanoate (R03231, EC 2.6.1.62). Catalysed by adenosylmethionine---8-amino-7-oxononanoate aminotransferase: bioK (MCACP_13430).
Step 4: 7,8-Diaminononanoate => Dethiobiotin. ATP + 7,8-Diaminononanoate + CO2 <=> ADP + Orthophosphate + Dethiobiotin (R03182, EC 6.3.3.3). Catalysed by dethiobiotin synthetase: bioD1 (MCACP_13440).
Step 5: Dethiobiotin => Biotin. Dethiobiotin + Sulfur donor + 2 S-Adenosyl-L-methionine + 2 e- + 2 H+ <=> Biotin + 2 L-Methionine + 2 5'-Deoxyadenosine (R01078, EC 2.8.1.6). Catalysed by biotin synthase: bioB_2 (MCACP_10750), bioB_3 (MCACP_13470), MCACP_19290.

[Further reactions]
  8-Amino-7-(carboxyamino)nonanoate => Dethiobiotin. 8-Amino-7-(carboxyamino)nonanoate + ATP <=> Dethiobiotin + ADP + Orthophosphate (R12934, EC 6.3.3.3). Catalysed by dethiobiotin synthetase: bioD1.
  Biotin => Biotinyl-5'-AMP. ATP + Biotin <=> Diphosphate + Biotinyl-5'-AMP (R01074, EC 6.3.4.15). Catalysed by BirA family transcriptional regulator, biotin operon repressor / biotin---[acetyl-CoA-carboxylase] ligase: birA (MCACP_01770).
  Biotinyl-5'-AMP => Holo-[carboxylase]. Biotinyl-5'-AMP + Apo-[carboxylase] <=> AMP + Holo-[carboxylase] (R05145, EC 6.3.4.15). Catalysed by BirA family transcriptional regulator, biotin operon repressor / biotin---[acetyl-CoA-carboxylase] ligase: birA.
